Organism: Utricularia gibba
Source: MapMan bin assignment (PLAZA 5.0)

Genes assigned to this bin (3):
- unitig_0.g728
- unitig_37.g12159
- unitig_92.g28112

MapMan bin: Protein modification > phosphorylation > protein tyrosine phosphatase (PTP) superfamily > atypical PTP phosphatase (PFA-DSP)
Identifier: 18.4.24.4
Parent bin: Protein modification > phosphorylation > protein tyrosine phosphatase (PTP) superfamily
